Cysteine Metabolism in Glaciecola punicea ACAM 611
Subsystem of EMBL GEMs Glaciecola punicea ACAM 611, a genome-scale metabolic model of Glaciecola punicea ACAM 611. It holds 14 reactions and 26 genes.
The model file names no subsystems; reactions are grouped by the subsystem or pathway that their identifiers have in BiGG, VMH, KEGG or MetaCyc, so a group may be only a fragment of its pathway.

reaction | equation | compartment | EC | gene rule | PMID
Alanyl aminopeptidase (cys-gly) | Cys-Gly + H2O -> L-Cysteine + Glycine | cytosol | 3.4.13.18 | WP_006002603.1 or WP_006003063.1 or WP_006003529.1 or WP_006006805.1 or WP_006007496.1 | -
Cysteine synthase  Thiosulfate | O-Acetyl-L-serine + Reduced thioredoxin + Thiosulfate <-> Acetate + L-Cysteine + H+ + Sulfite + Oxidized thioredoxin | cytosol | 2.5.1.47, 2.5.1.49, 4.2.99.8 | WP_006007760.1 | -
Cysteine Desulfhydrase | L-Cysteine + H2O -> Hydrogen sulfide + Ammonium + Pyruvate | cytosol | 4.4.1.8 | WP_006006775.1 or WP_006006904.1 | -
Cysteine synthase | O-Acetyl-L-serine + Hydrogen sulfide -> Acetate + L-Cysteine + H+ | cytosol | 2.5.1.65 | WP_006002880.1 or WP_006006563.1 or WP_006007760.1 | -
Cysteine desulfurase | L-Cysteine -> L-Alanine + Sulfur | cytosol | - | WP_006002603.1 | -
Cysteine synthase | O-Acetyl-L-serine + Hydrogen sulfide -> Acetate + L-Cysteine | cytosol | 2.5.1.47, 2.5.1.65 | WP_006007760.1 | -
Sulfite reductase  NADPH2 | 5 H+ + 3 NADPH + Sulfite -> 3 H2O + Hydrogen sulfide + 3 NADP+ | cytosol | 1.8.1.2 | WP_006006715.1 or (WP_006006194.1 and WP_006006196.1) | -
Sulfate adenyltransferase | ATP + GTP + H2O + Sulfate -> Adenosine 5'-phosphosulfate + GDP + Phosphate + Diphosphate | cytosol | 2.7.7.4 | WP_040521230.1 or (WP_006004947.1 and WP_006004954.1) | -
Adenylyl-sulfate kinase | Adenosine 5'-phosphosulfate + ATP -> ADP + H+ + 3'-Phosphoadenylyl sulfate | cytosol | 2.7.1.25 | WP_006004952.1 | -
Phosphoadenylyl-sulfate reductase (thioredoxin) | 3'-Phosphoadenylyl sulfate + Reduced thioredoxin -> 2 H+ + Adenosine 3',5'-bisphosphate + Sulfite + Oxidized thioredoxin | cytosol | 1.8.4.8 | WP_006002338.1 or WP_006006193.1 or WP_006007403.1 or (WP_006002338.1 and WP_006006193.1) or (WP_006006193.1 and WP_006007403.1) | -
3',5'-bisphosphate nucleotidase | H2O + Adenosine 3',5'-bisphosphate -> AMP + Phosphate | cytosol | 3.1.3.7 | WP_006004949.1 | -
Phosphoadenylyl-sulfate reductase (glutaredoxin) | Glutaredoxin (reduced) + 3'-Phosphoadenylyl sulfate -> Glutaredoxin (oxidized) + 2 H+ + Adenosine 3',5'-bisphosphate + Sulfite | cytosol | 1.8.4.8 | WP_006003112.1 or WP_006006193.1 or WP_006007549.1 or (WP_006003112.1 and WP_006006193.1) or (WP_006006193.1 and WP_006007549.1) | -
Serine O-acetyltransferase | Acetyl-CoA + L-Serine <-> O-Acetyl-L-serine + CoA | cytosol | 2.3.1.30 | WP_006002252.1 or WP_006005683.1 | -
O-acetyl-L-serine sulfhydrylase | O-Acetyl-L-serine + Thiosulfate -> Acetate + S-Sulfo-L-cysteine | cytosol | 2.5.1.47 | WP_006007760.1 or WP_081483961.1 | -

Genes: WP_006004952.1, WP_006007760.1, WP_006002603.1, WP_006003063.1, WP_006003529.1, WP_006006805.1, WP_006007496.1, WP_006004949.1, WP_006006775.1, WP_006006904.1, WP_006002880.1, WP_006006563.1, WP_006002338.1, WP_006006193.1, WP_006007403.1, WP_006003112.1, WP_006007549.1, WP_040521230.1, WP_006004947.1, WP_006004954.1, WP_006002252.1, WP_006005683.1, WP_081483961.1, WP_006006715.1, WP_006006194.1, WP_006006196.1